S-adenosylmethioninamine biosynthesis in Quercus lobata

Class: Amine and polyamine biosynthesis. Proteins placed by automatic annotation (unreviewed entries).

Sub-pathway: S-adenosylmethioninamine from S-adenosyl-L-methionine
Step 1 of 1: adenosylmethionine decarboxylase (EC 4.1.1.50). Genes: LOC115975869 (A0A7N2KWW5), LOC115977307 (A0A7N2L0Z6), LOC115995334 (A0A7N2LV48), LOC115995091 (A0A7N2LVA3)
  S-adenosyl-L-methionine + H(+) = S-adenosyl 3-(methylsulfanyl)propylamine + CO2 [RHEA:15981]
